xanthine and xanthosine salvage

Organism: Pseudomonas fluorescens SBW25
Source: PFLU216595Cyc 22.5 (computationally predicted pathway/genome database)

Identifier: SALVPURINE2-PWY
Pathway class: Purine Nucleotide Salvage
Evidence: computational

Reaction steps:
1. xanthosine + phosphate => xanthine + α-D-ribose-1-phosphate (EC 2.4.2.1; XANTHOSINEPHOSPHORY-RXN)
   no enzyme is linked to this step in the database
2. xanthine + 5-phospho-α-D-ribose 1-diphosphate => XMP + diphosphate (EC 2.4.2.22; XANPRIBOSYLTRAN-RXN)
   enzyme: xanthine phosphoribosyltransferase, encoded by PFLU_RS29350

Genes (1): PFLU_RS29350
